XMP biosynthesis via salvage pathway in Lacicoccus qingdaonensis

Class: Purine metabolism. Proteins placed by automatic annotation (unreviewed entries).

Sub-pathway: XMP from xanthine
Step 1 of 1: xanthine phosphoribosyltransferase (EC 2.4.2.22). Genes: xpt (SAMN05216216_12911, A0A1G9I292)
  XMP + diphosphate = xanthine + 5-phospho-alpha-D-ribose 1-diphosphate [RHEA:10800]
